Folate biosynthesis in Bradymonas sediminis FA350

Genome GCF_003258315.1 (Other_Proteobacteria); 7 of 9 orthologous groups present.

- FolE, GTP cyclohydrolase I (COG0302; EC 3.5.4.16): DN745_RS07530 (WP_111333501.1, 205 aa)
- PhoA, Alkaline phosphatase (COG1785; EC 3.1.3.1): DN745_RS15420 (WP_162687712.1, 865 aa)
- FolB, Dihydroneopterin aldolase (COG1539; EC 4.1.2.25): DN745_RS16655 (WP_111336582.1, 122 aa)
- FolK, 7,8-dihydro-6-hydroxymethylpterin-pyrophosphokinase (COG0801; EC 2.7.6.3): DN745_RS10690 (WP_111334701.1, 182 aa)
- FolP, Dihydropteroate synthase (COG0294; EC 2.5.1.15): DN745_RS09120 (WP_111334170.1, 302 aa)
- FolC, Folylpolyglutamate synthase/Dihydrofolate synthase (COG0285; EC 6.3.2.12;EC 6.3.2.17): DN745_RS08225 (WP_111333740.1, 452 aa)
- FolA, Dihydrofolate reductase (COG0262; EC 1.5.1.3): DN745_RS02970 (WP_204355075.1, 187 aa)
Not found in this genome: FolE2 (COG1469), NIF3 (COG0327)
